One subsystem of EMBL GEMs Streptomyces specialis type strain GW41 1564, a genome-scale metabolic model of Streptomyces specialis type strain GW41 1564: 18 reactions and 17 genes.
The model file names no subsystems; reactions are grouped by the subsystem or pathway that their identifiers have in BiGG, VMH, KEGG or MetaCyc, so a group may be only a fragment of its pathway.

1. Acetolactate synthase, EC 2.2.1.6
   H+ + 2 Pyruvate -> (S)-2-Acetolactate + CO2  (cytosol)
   Genes: WP_059011808.1 and WP_059011810.1

2. Ketol-acid reductoisomerase (2,3-dihydroxy-3-methylbutanoate), EC 1.1.1.86
   (R)-2,3-Dihydroxy-3-methylbutanoate + NADP+ <-> (S)-2-Acetolactate + H+ + NADPH  (cytosol)
   Genes: WP_059011806.1

3. Dihydroxy-acid dehydratase (2,3-dihydroxy-3-methylbutanoate), EC 4.2.1.9
   (R)-2,3-Dihydroxy-3-methylbutanoate -> 3-Methyl-2-oxobutanoate + H2O  (cytosol)
   Genes: WP_059010824.1

4. 2-isopropylmalate synthase, EC 2.3.3.13
   3-Methyl-2-oxobutanoate + Acetyl-CoA + H2O -> 3-Carboxy-3-hydroxy-4-methylpentanoate + CoA + H+  (cytosol)
   Genes: WP_059006505.1 or WP_059011792.1 or WP_059013444.1

5. 2-isopropylmalate hydratase, EC 4.2.1.33
   2-Isopropylmaleate + H2O <-> 3-Carboxy-3-hydroxy-4-methylpentanoate  (cytosol)
   Genes: WP_059011767.1 and WP_059011769.1

6. Valine dehydrogenase, EC 1.4.1.23, 1.4.1.9
   H2O + NAD+ + L-Valine <-> 3-Methyl-2-oxobutanoate + H+ + NADH + Ammonium  (cytosol)
   Genes: WP_059009730.1

7. Valine transaminase, EC 2.6.1.6
   2-Oxoglutarate + L-Valine <-> 3-Methyl-2-oxobutanoate + L-Glutamate  (cytosol)
   Genes: WP_059008468.1 or WP_059011794.1 or WP_059011861.1

8. Isoleucine transaminase, EC 2.6.1.42
   2-Oxoglutarate + L-Isoleucine <-> (S)-3-Methyl-2-oxopentanoate + L-Glutamate  (cytosol)
   Genes: WP_059008468.1 or WP_059011794.1 or WP_059011861.1

9. Leucine transaminase, EC 2.6.1.67
   2-Oxoglutarate + L-Leucine <-> 4-Methyl-2-oxopentanoate + L-Glutamate  (cytosol)
   Genes: WP_059008468.1 or WP_059011794.1 or WP_059011861.1

10. Leucine transaminase (irreversible), EC 2.6.1.67
   4-Methyl-2-oxopentanoate + L-Glutamate -> 2-Oxoglutarate + L-Leucine  (cytosol)
   Genes: WP_059011861.1

11. L leucine dehydrogenase, EC 1.4.1.9
   H2O + L-Leucine + NAD+ <-> 4-Methyl-2-oxopentanoate + H+ + NADH + Ammonium  (cytosol)
   Genes: WP_059009730.1

12. 3-isopropylmalate dehydrogenase, EC 1.1.1.85
   3-Carboxy-2-hydroxy-4-methylpentanoate + NAD+ -> 3-Carboxy-4-methyl-2-oxopentanoate + H+ + NADH  (cytosol)
   Genes: WP_059011795.1

13. 2-Oxo-4-methyl-3-carboxypentanoate decarboxylation, EC 1.1.1.85
   3-Carboxy-4-methyl-2-oxopentanoate + H+ -> 4-Methyl-2-oxopentanoate + CO2  (cytosol)
   Genes: none (spontaneous)

14. 3-isopropylmalate dehydratase, EC 4.2.1.33
   3-Carboxy-2-hydroxy-4-methylpentanoate <-> 2-Isopropylmaleate + H2O  (cytosol)
   Genes: WP_059011767.1 and WP_059011769.1

15. L-threonine deaminase, EC 4.3.1.19
   L-Threonine -> 2-Oxobutanoate + Ammonium  (cytosol)
   Genes: WP_059008811.1 or WP_079032127.1 or WP_079032455.1

16. 2-aceto-2-hydroxybutanoate synthase, EC 2.2.1.6
   2-Oxobutanoate + H+ + Pyruvate -> (S)-2-Aceto-2-hydroxybutanoate + CO2  (cytosol)

17. Ketol-acid reductoisomerase (2-Acetolactate), EC 1.1.1.86
   (S)-2-Aceto-2-hydroxybutanoate + H+ + NADPH <-> (R)-2,3-Dihydroxy-3-methylpentanoate + NADP+  (cytosol)
   Genes: WP_059011806.1

18. Dihydroxy-acid dehydratase (2,3-dihydroxy-3-methylpentanoate), EC 4.2.1.9
   (R)-2,3-Dihydroxy-3-methylpentanoate -> (S)-3-Methyl-2-oxopentanoate + H2O  (cytosol)
   Genes: WP_059010824.1

Subsystem: Valine, leucine, and isoleucine metabolism